# RNA degradation - Rhodamnia argentea (silver malletwood)
KEGG pathway rarg03018
Organism: Rhodamnia argentea (silver malletwood) (Eukaryotes > Plants > Eudicots > Myrtle family)
Genes are placed on KEGG's reference pathway by orthology. The organism may not use every step.
Class: Genetic Information Processing > Folding, sorting and degradation

[Interactions and regulation (reference wiring, genes placed by orthology)]
  115735013 [PABPC] group (115735013 [PABPC], 115735824 [PABPC], 115737354 [PABPC], 115746262 [PABPC]) activates 115731486 [CNOT7_8] group (115731486 [CNOT7_8], 115735214 [CNOT7_8], 115736233 [CNOT7_8], 115737867 [CNOT7_8], 115743526 [CNOT7_8], 115752756 [CNOT7_8], 115753901 [CNOT7_8]).

[Genes]
  115734173: exosome complex component CSL4 isoform X3 [K07573]
  115756707: exosome complex component RRP4 homolog [K03679]
  115741434: putative exosome complex component rrp40 isoform X1 [K03681]
  115739145: exosome complex component RRP43 [K12586]
  115738178: exosome complex component RRP41-like isoform X1 [K12587]
  115727774: exosome complex component RRP42-like isoform X1 [K12589]
  115755174: exosome complex component RRP42-like isoform X1 [K12589]
  115751453: exosome complex component RRP41 homolog [K11600]
  115750040: exosome complex exonuclease RRP46 homolog isoform X1 [K12590]
  115747005: exosome complex component RRP45A-like isoform X1 [K03678]
  115748132: exosome complex exonuclease RRP44 homolog A [K12585; EC 3.1.13.-]
  115731084: protein RRP6-like 2 [K12591; EC 3.1.13.-]
  115736091: nuclear nucleic acid-binding protein C1D [K12592]
  115746066: uncharacterized protein LOC115746066 isoform X1 [K12593]
  115726276: terminal nucleotidyltransferase 4B [K03514; EC 2.7.7.19]
  115725855: DExH-box ATP-dependent RNA helicase DExH9 [K12598; EC 5.6.2.6]
  115744642: DExH-box ATP-dependent RNA helicase DExH10 isoform X1 [K12598; EC 5.6.2.6]
  115745998: DExH-box ATP-dependent RNA helicase DExH11 isoform X1 [K12599; EC 5.6.2.6]
  115727909: tetratricopeptide repeat protein SKI3 [K12600]
  115756362: WD repeat-containing protein VIP3 [K12602]
  115726421: carbon catabolite repressor protein 4 homolog 1-like [K12603; EC 3.1.13.4]
  115737763: carbon catabolite repressor protein 4 homolog 1-like [K12603; EC 3.1.13.4]
  115757185: carbon catabolite repressor protein 4 homolog 4 isoform X1 [K12603; EC 3.1.13.4]
  115727412: CCR4-NOT transcription complex subunit 1 isoform X10 [K12604]
  115736672: probable NOT transcription complex subunit VIP2 isoform X1 [K12605]
  115730300: CCR4-NOT transcription complex subunit 3 isoform X1 [K12580]
  115737853: CCR4-NOT transcription complex subunit 3-like [K12580]
  115736626: uncharacterized protein LOC115736626 isoform X1 [K10643; EC 2.3.2.27]
  115752190: uncharacterized protein LOC115752190 isoform X1 [K10643; EC 2.3.2.27]
  115731486: probable CCR4-associated factor 1 homolog 11 [K12581]
  115735214: probable CCR4-associated factor 1 homolog 11 [K12581]
  115736233: probable CCR4-associated factor 1 homolog 7 [K12581]
  115737867: probable CCR4-associated factor 1 homolog 6 [K12581]
  115743526: probable CCR4-associated factor 1 homolog 7 [K12581]
  115752756: probable CCR4-associated factor 1 homolog 6 [K12581]
  115753901: probable CCR4-associated factor 1 homolog 11 [K12581]
  115733517: uncharacterized protein LOC115733517 isoform X1 [K12606]
  115744582: uncharacterized protein LOC115744582 [K12606]
  115747590: CCR4-NOT transcription complex subunit 9-like [K12606]
  115749946: CCR4-NOT transcription complex subunit 9 isoform X1 [K12606]
  125316520: uncharacterized protein LOC125316520 isoform X1 [K12606]
  115726173: CCR4-NOT transcription complex subunit 10 [K12607]
  115729385: ABC transporter I family member 19-like [K12608]
  115740270: ABC transporter I family member 20 [K12608]
  115730221: DExH-box ATP-dependent RNA helicase DExH6 [K14442; EC 5.6.2.6]
  115739998: DExH-box ATP-dependent RNA helicase DExH5, mitochondrial [K14442; EC 5.6.2.6]
  115741828: DExH-box ATP-dependent RNA helicase DExH1 isoform X2 [K14442; EC 5.6.2.6]
  115742668: DExH-box ATP-dependent RNA helicase DExH3 [K14442; EC 5.6.2.6]
  115751503: DExH-box ATP-dependent RNA helicase DExH3 [K14442; EC 5.6.2.6]
  115726126: poly(A)-specific ribonuclease PARN isoform X1 [K01148; EC 3.1.13.4]
  115753330: poly(A)-specific ribonuclease PARN-like [K01148; EC 3.1.13.4]
  115735013: polyadenylate-binding protein 7 [K13126]
  115735824: polyadenylate-binding protein 2-like [K13126]
  115737354: polyadenylate-binding protein 6-like isoform X1 [K13126]
  115746262: polyadenylate-binding protein 2-like [K13126]
  115734428: mRNA-decapping enzyme-like protein [K12611; EC 3.-.-.-]
  115753903: mRNA-decapping enzyme-like protein [K12611; EC 3.-.-.-]
  115754115: mRNA-decapping enzyme subunit 2 isoform X1 [K12613; EC 3.6.1.62]
  115748536: DEAD-box ATP-dependent RNA helicase 8-like [K12614; EC 5.6.2.7]
  115752402: enhancer of mRNA-decapping protein 4-like [K12616]
  115754130: enhancer of mRNA-decapping protein 4-like [K12616]
  115737384: protein PAT1 homolog isoform X1 [K12617]
  115752499: protein PAT1 homolog 1-like isoform X1 [K12617]
  115738568: 5'-3' exoribonuclease 3 isoform X1 [K12619; EC 3.1.13.-]
  115737968: sm-like protein LSM1B [K12620]
  115753896: sm-like protein LSM1B isoform X1 [K12620]
  115730184: sm-like protein LSM2 [K12621]
  115739132: sm-like protein LSM3B [K12622]
  115742395: probable U6 snRNA-associated Sm-like protein LSm4 isoform X2 [K12623]
  115728667: uncharacterized protein LOC115728667 isoform X1 [K12624]
  115729903: sm-like protein LSM5 [K12624]
  115730556: uncharacterized protein LOC115730556 isoform X1 [K12624]
  115730729: uncharacterized protein LOC115730729 isoform X1 [K12624]
  115732506: uncharacterized protein LOC115732506 isoform X1 [K12624]
  115739165: sm-like protein LSM36B isoform X1 [K12625]
  115752495: sm-like protein LSM7 isoform X1 [K12626]
  115752231: sm-like protein LSM8 [K12627]
  115735016: enolase [K01689; EC 4.2.1.11]
  115735017: enolase 2 [K01689; EC 4.2.1.11]
  115736613: cytosolic enolase 3 [K01689; EC 4.2.1.11]
  115745049: LOW QUALITY PROTEIN: enolase 1, chloroplastic [K01689; EC 4.2.1.11]
  115731225: probable polyribonucleotide nucleotidyltransferase 1, chloroplastic isoform X1 [K00962; EC 2.7.7.8]
  115741302: polyribonucleotide nucleotidyltransferase 2, mitochondrial [K00962; EC 2.7.7.8]
  115726992: ATP-dependent 6-phosphofructokinase 3-like [K00850; EC 2.7.1.11]
  115737575: ATP-dependent 6-phosphofructokinase 3-like [K00850; EC 2.7.1.11]
  115739369: ATP-dependent 6-phosphofructokinase 5, chloroplastic isoform X1 [K00850; EC 2.7.1.11]
  115740727: ATP-dependent 6-phosphofructokinase 3-like [K00850; EC 2.7.1.11]
  115742695: ATP-dependent 6-phosphofructokinase 4, chloroplastic isoform X1 [K00850; EC 2.7.1.11]
  115749217: ATP-dependent 6-phosphofructokinase 7-like isoform X1 [K00850; EC 2.7.1.11]
  115755435: ATP-dependent 6-phosphofructokinase 2 [K00850; EC 2.7.1.11]
  125316653: ATP-dependent 6-phosphofructokinase 2-like [K00850; EC 2.7.1.11]
  115729232: heat shock 70 kDa protein, mitochondrial [K04043]
  115746603: heat shock 70 kDa protein, mitochondrial-like [K04043]
  115737580: chaperonin CPN60-like 2, mitochondrial [K04077; EC 5.6.1.7]
  115753201: chaperonin 60 subunit beta 2, chloroplastic [K04077; EC 5.6.1.7]
  115754170: ruBisCO large subunit-binding protein subunit beta, chloroplastic isoform X1 [K04077; EC 5.6.1.7]
  115755384: chaperonin 60 subunit alpha 2, chloroplastic [K04077; EC 5.6.1.7]
  115756425: ruBisCO large subunit-binding protein subunit alpha [K04077; EC 5.6.1.7]
  115756525: 30S ribosomal protein 2, chloroplastic [K28431]
